Pentose phosphate pathway in Mangrovibacillus cuniculi

Class: Carbohydrate degradation. Proteins placed by automatic annotation (unreviewed entries).

Sub-pathway: D-glyceraldehyde 3-phosphate and beta-D-fructose 6-phosphate from D-ribose 5-phosphate and D-xylulose 5-phosphate (non-oxidative stage)
Step 2 of 3: transaldolase (EC 2.2.1.2). Genes: fsa (G8O30_12605, A0A7S8HGB4)
  D-sedoheptulose 7-phosphate + D-glyceraldehyde 3-phosphate = D-erythrose 4-phosphate + beta-D-fructose 6-phosphate [RHEA:17053]

Sub-pathway: D-ribulose 5-phosphate from D-glucose 6-phosphate (oxidative stage)
Step 1 of 3: glucose-6-phosphate dehydrogenase (NADP(+)) (EC 1.1.1.49); glucose-6-phosphate dehydrogenase [NAD(P)(+)] (EC 1.1.1.363). Genes: zwf (G8O30_07320, A0A7S8CB79)
  D-glucose 6-phosphate + NADP(+) = 6-phospho-D-glucono-1,5-lactone + NADPH + H(+) [RHEA:15841]
Step 3 of 3: phosphogluconate dehydrogenase (NADP(+)-dependent, decarboxylating) (EC 1.1.1.44). Genes: gndA (G8O30_07335, A0A7S8CB95)
  6-phospho-D-gluconate + NADP(+) = D-ribulose 5-phosphate + CO2 + NADPH [RHEA:10116]
